Organism: Dioscorea rotundata
Source: DrotundataCyc enzyme list, placed on PMN pathways by enzyme name (computationally predicted pathway/genome database)

Reactions in order:
1. H+ + H2O + 2'-deoxycytidine => 2'-deoxyuridine + ammonium (EC 3.5.4.5)
   enzyme: deoxycytidine deaminase, encoded by DRNTG_32657, DRNTG_19323, DRNTG_13708
2. 2'-deoxyuridine + ATP => H+ + dUMP + ADP (EC 2.7.1.145, 2.7.1.21)
   no enzyme is linked to this step in the database
3. a 5,10-methylenetetrahydrofolate + dUMP => dTMP + a 7,8-dihydrofolate (EC 2.1.1.45)
   enzyme: thymidylate synthase, encoded by DRNTG_10628, DRNTG_12222
4. thymidine + ATP => H+ + dTMP + ADP (EC 2.7.1.145, 2.7.1.21)
   enzyme: thymidine kinase, encoded by DRNTG_20352, DRNTG_26442
5. 2'-deoxycytidine + a nucleoside triphosphate => dCMP + a nucleoside diphosphate + H+ (EC 2.7.1.74)
   enzyme: 2'-deoxycytidine kinase, encoded by DRNTG_31112
   follows step 1
6. ATP + dCMP => ADP + dCDP (EC 2.7.4.25, 2.7.4.14, 2.7.4.13)
   enzyme: dCMP kinase, encoded by DRNTG_32914, DRNTG_32915
7. ATP + dCDP => ADP + dCTP (EC 2.7.4.6)
   no enzyme is linked to this step in the database
8. ATP + dTMP => ADP + dTDP (EC 2.7.4.12, 2.7.4.13, 2.7.4.9)
   enzyme: dTMP kinase, encoded by DRNTG_22969, DRNTG_12076
9. ATP + dTDP => ADP + dTTP (EC 2.7.4.6)
   no enzyme is linked to this step in the database

Genes (12): DRNTG_32657, DRNTG_19323, DRNTG_13708, DRNTG_10628, DRNTG_12222, DRNTG_20352, DRNTG_26442, DRNTG_31112, DRNTG_32914, DRNTG_32915, DRNTG_22969, DRNTG_12076

This is the pathway superpathway of pyrimidine deoxyribonucleoside salvage

Identifier: PWY-7200
Pathway class: Pyrimidine Nucleotide Salvage
Sub-pathways: pyrimidine deoxyribonucleosides salvage; pyrimidine deoxyribonucleotide phosphorylation
Evidence in the reference record: computational

Summary (from the reference record of this pathway):
General Background Deoxyribonucleotides are synthesised de novo at the diphosphate level through reduction of the 2’-hydroxyl group of the corresponding ribonucleotides (see pyrimidine deoxyribonucleotides de novo biosynthesis I). This reduction is mediated by the key enzyme ribonucleoside-diphosphate reductase. The de novo synthesis of ribonucleotides is very expensive, and organisms have adapted to salvage potential precursors from their environment. Since nucleotides can not be imported into the cell due to the negative charge of the phosphate groups, salvage is limited to free bases and nucleosides. Salvage is very important for many types of organisms and cells. It has been shown that in quiescent or terminally differentiated mammalian cells, resting in the G0 phase, ribonucleotide reductase is not produced due to a block during transcription and the cells rely on salvage for deoxyribonucleotides for DNA repair [PMID 3044582, 1696835]. Similarly, the salvage pathway is the sole provider of deoxyribonucleotides to be used in DNA repair or mitochondrial DNA replication in G1 cells. Studies with the plant Arabidopsis thaliana showed that uracil salvage is necessary for early development [PMID 19563437] and that uridine salvage plays a crucial role in photoassimilate allocation and partioning [PMID 21828290]. The deoxyribonucleosides enter through the cell membrane by facilitated diffusion via a low affinity, high capacity, non-concentrative nucleoside carrier protein with a wide specificity, possessed by almost all animal cells [PMID 3048401]. The next step in the salvage pathway is the phosphorylation of the nucleosides to monophosphates. Once phosphorylation occurs, the nucleotides are trapped intracellularly due to their negative charge. About This Pathway Deoxyribonucleoside kinases salvage deoxyribonucleosides by phosphorylating them at the 5' position. The key enzymes in the salvage of pyrimidine deoxyribonucleosides are thymidine kinase (EC 2.7.1.21), (which also phosphorylates deoxyuridine) and deoxycytidine kinase (EC 2.7.1.74). This salvage pathway is well characterized in bacteria [PMID 402352], mammals [PMID 7494863], and plants [PMID 22897443]. Mammalian cells contain both of these kinases. In humans deoxycytidine kinase is encoded by the DCK gene, while two isozymes, encoded by TK1 and TK2, catalyze thymidine kinase activity [PMID 6281270, 8380161]. Arabidopsis thaliana posseses two thymidine kinase genes (TK1a and TK1b), and a broad substrate range deoxynucleoside kinase encoded by a single DNK gene that can phosphorylate both 2'-deoxyuridine and 2'-deoxycytidine [PMID 22897443]. Most eubacteria also employ this salvage pathway. However, some organisms, including Escherichia coli and Salmonella enterica enterica serovar Typhi, lack the enzyme that phosphorylates deoxycytidine. The yeast Saccharomyces cerevisiae does not have any deoxyribonucleoside kinases, and thus does not possess this pathway. In addition to these two kinases, the pathway also shows how 2'-deoxycytidine can be salvaged for the synthesis of deoxythymidine nucleotides. This is enabled by deamination to 2'-deoxyuridine, followed by phosphorylation by thymidine kinase to form dUMP. The latter can be converted directly to dTMP by the action of thymidylate synthase (EC 2.1.1.45). Once formed, the monophosphates are phosphorylated further to form the triphosphates that are required for DNA synthesis. dTMP is phosphorylated to the diphosphate form by a specific dTMP kinase (EC 2.7.4.9), while dCMP is phosphorylated in eukaryotes by the bifunctional UMP/CMP kinase (EC 2.7.4.14) and in prokaryotes by a dedicated (d)CMP kinase (EC 2.7.4.25). Both diphosphates, dUDP and dCDP, are phosphorylated to the triphosphate forms by the broad-substrate range nucleoside-diphosphate kinase (EC 2.7.4.6).
